Purine metabolism in Paraliobacillus ryukyuensis Marseille P3391
Subsystem of EMBL GEMs Paraliobacillus ryukyuensis Marseille P3391, a genome-scale metabolic model of Paraliobacillus ryukyuensis Marseille P3391. It holds 3 reactions and 3 genes.
The model file names no subsystems; reactions are grouped by the subsystem or pathway that their identifiers have in BiGG, VMH, KEGG or MetaCyc, so a group may be only a fragment of its pathway.

1. Deoxyadenosine kinase, EC 2.7.1.76
   ATP + Deoxyadenosine -> ADP + DAMP + H+  (cytosol)
   Genes: WP_079710044.1

2. Deoxyguanosine kinase, EC 2.7.1.113, 2.7.1.145, 2.7.1.74
   ATP + Deoxyguanosine -> ADP + DGMP + H+  (cytosol)
   Genes: WP_079710043.1

3. Nucleoside diphosphate kinase  ATPIDP, EC 2.7.4.6
   ATP + IDP -> ADP + ITP  (cytosol)
   Genes: WP_079709699.1